Colorectal cancer - Dasypus novemcinctus (nine-banded armadillo)
KEGG pathway dnm05210
Organism: Dasypus novemcinctus (nine-banded armadillo) (Eukaryotes > Animals > Mammals > other Eutheria)
Derived from the reference map by orthology, which does not show that the pathway is active here.
Class: Human Diseases > Cancer: specific types

Interactions and regulation (reference wiring, genes placed by orthology)
- Key: -> activation, -| inhibition, => induced expression, =| repressed expression, --- binding, -+- dissociation, ..> indirect effect, -/- lost interaction, ... state change.
- GSK3B -/- CTNNB1
- CTNNB1 -> TCF7 group (TCF7, TCF7L1, TCF7L2, LEF1)
- TCF7 group => 101420644 [BIRC5]; MYC; CCND1
- KRAS -> PIK3CB group (PIK3CB, PIK3CD, PIK3CA, PIK3R3, PIK3R2, PIK3R1); BRAF/RAF1/ARAF; RALGDS group (RALGDS, 101411563 [RALGDS], 101411689 [RALGDS], 101413433 [RALGDS], 101413494 [RALGDS], 101414344 [RALGDS], 101416511 [RALGDS], 101418699 [RALGDS], 101419028 [RALGDS], 101419675 [RALGDS], 101419801 [RALGDS], 101419900 [RALGDS], 101420394 [RALGDS], 101421543 [RALGDS], 101421938 [RALGDS], 101423539 [RALGDS], 101424175 [RALGDS], 101424964 [RALGDS], 101425018 [RALGDS], 101425147 [RALGDS], 101425228 [RALGDS], 101428037 [RALGDS], 101429523 [RALGDS], 101430859 [RALGDS], 101432719 [RALGDS], 101432932 [RALGDS], 101433374 [RALGDS], 101435973 [RALGDS], 101437183 [RALGDS], 101439197 [RALGDS], 101440090 [RALGDS], 101441865 [RALGDS], 101443536 [RALGDS], 101443821 [RALGDS], 101444389 [RALGDS], 101445955 [RALGDS], 101447303 [RALGDS], 105745277 [RALGDS])
- PIK3CB group -> AKT2/AKT3/AKT1
- AKT2/AKT3/AKT1 phosphorylates GSK3B, BAD and CASP9
- BRAF/RAF1/ARAF phosphorylates MAP2K1/MAP2K2
- MAP2K1/MAP2K2 phosphorylates MAPK1/MAPK3
- MAPK1/MAPK3 phosphorylates JUN, FOS and MYC
- MYC => CCND1
- FOS => CCND1
- JUN => CCND1
- RALGDS group -> RALA/RALB
- RALA/RALB -> RAC1 group (RAC1, RAC2, RAC3, RHOA, 101443396 [RHOA])
- RAC1 group -> MAPK10/MAPK8/MAPK9
- the complex of TGFBR1 + TGFBR2 -/- SMAD2/SMAD3
- SMAD2/SMAD3 --- SMAD4
- CASP3 -> 101422377 [DCC]
- 101422377 [DCC] -/- the complex of CASP9 + APPL1
- the complex of CASP9 + APPL1 -/- CASP3
- BAX -| BCL2
- EGF -> EGFR
- EGFR -> GRB2
- EGFR -> PIK3CB group (indirect effect)
- GRB2 -> SOS2
- SOS2 -> HRAS group (HRAS, KRAS, NRAS, 101414240 [NRAS])
- HRAS group -> BRAF/RAF1/ARAF
- BRAF/RAF1/ARAF -> MAP2K1/MAP2K2 (phosphorylation)
- MAP2K1/MAP2K2 -> MAPK1/MAPK3 (phosphorylation)
- PIK3CB group -> Phosphatidylinositol-3,4,5-trisphosphate
- Phosphatidylinositol-3,4,5-trisphosphate -> AKT2/AKT3/AKT1
- AKT2/AKT3/AKT1 -> MTOR
- MTOR -> RPS6KB2/RPS6KB1
- PMAIP1 -| BCL2
- BCL2L11 -| BCL2
- BAD -| BCL2
- BBC3 -| BCL2
- TP53 -/- CDKN1A; GADD45A/GADD45G/GADD45B; BAX; BAK1; DDB2; POLK
- TGFA -> EGFR
- EREG -> EGFR
- AREG -> EGFR

Genes
- PIK3CB (101426945): phosphatidylinositol 4,5-bisphosphate 3-kinase catalytic subunit beta isoform [K00922; EC 2.7.1.153]
- PIK3CD (101443761): phosphatidylinositol 4,5-bisphosphate 3-kinase catalytic subunit delta isoform isoform X1 [K00922; EC 2.7.1.153]
- PIK3CA (101444276): phosphatidylinositol 4,5-bisphosphate 3-kinase catalytic subunit alpha isoform [K00922; EC 2.7.1.153]
- APC2 (101412070): adenomatous polyposis coli protein 2 [K02085]
- APC (101415427): adenomatous polyposis coli protein [K02085]
- CTNNB1 (101418767): catenin beta-1 [K02105]
- AXIN1 (101411463): axin-1 [K02157]
- BAD (101414407): bcl2-associated agonist of cell death [K02158]
- BAX (101432154): apoptosis regulator BAX [K02159]
- BCL2 (101445333): apoptosis regulator Bcl-2 isoform X1 [K02161]
- CASP3 (101441936): caspase-3 isoform X1 [K02187; EC 3.4.22.56]
- TCF7 (101411457): LOW QUALITY PROTEIN: transcription factor 7 [K02620]
- PIK3R3 (101423744): phosphatidylinositol 3-kinase regulatory subunit gamma [K02649]
- PIK3R2 (101433347): phosphatidylinositol 3-kinase regulatory subunit beta [K02649]
- PIK3R1 (101435351): phosphatidylinositol 3-kinase regulatory subunit alpha isoform X1 [K02649]
- HRAS (101419480): GTPase HRas isoform X1 [K02833]
- GSK3B (101417330): glycogen synthase kinase-3 beta isoform X1 [K03083; EC 2.7.11.26]
- SOS2 (101433544): son of sevenless homolog 2 [K03099]
- POLK (101423502): DNA polymerase kappa isoform X1 [K03511; EC 2.7.7.7]
- EGF (101418748): pro-epidermal growth factor isoform X1 [K04357]
- EGFR (105746538): epidermal growth factor receptor [K04361; EC 2.7.10.1]
- GRB2 (101422156): growth factor receptor-bound protein 2 [K04364]
- BRAF (101411989): LOW QUALITY PROTEIN: serine/threonine-protein kinase B-raf [K04365; EC 2.7.11.1]
- RAF1 (101421211): RAF proto-oncogene serine/threonine-protein kinase isoform X1 [K04366; EC 2.7.11.1]
- MAP2K1 (101435268): dual specificity mitogen-activated protein kinase kinase 1 isoform X1 [K04368; EC 2.7.12.2]
- MAP2K2 (101420546): mitogen-activated protein kinase kinase 2 [K04369; EC 2.7.12.2]
- MAPK1 (101430570): mitogen-activated protein kinase 1 [K04371; EC 2.7.11.24]
- MAPK3 (101435742): mitogen-activated protein kinase 3 [K04371; EC 2.7.11.24]
- MYC (101411312): myc proto-oncogene protein isoform X1 [K04377]
- FOS (101431782): proto-oncogene c-Fos [K04379]
- AXIN2 (101412476): axin-2 isoform X1 [K04385]
- TGFBR2 (101430016): TGF-beta receptor type-2 [K04388; EC 2.7.11.30]
- RAC1 (101421086): LOW QUALITY PROTEIN: ras-related C3 botulinum toxin substrate 1 [K04392]
- CASP9 (101432519): caspase-9 [K04399; EC 3.4.22.62]
- GADD45A (101418819): growth arrest and DNA damage-inducible protein GADD45 alpha [K04402]
- GADD45G (101439228): growth arrest and DNA damage-inducible protein GADD45 gamma [K04402]
- GADD45B (101447415): growth arrest and DNA damage-inducible protein GADD45 beta [K04402]
- MAPK10 (101416102): mitogen-activated protein kinase 10 isoform X1 [K04440; EC 2.7.11.24]
- MAPK8 (101421932): mitogen-activated protein kinase 8 isoform X1 [K04440; EC 2.7.11.24]
- MAPK9 (101423710): mitogen-activated protein kinase 9 [K04440; EC 2.7.11.24]
- JUN (101412001): transcription factor AP-1 [K04448]
- TP53 (101416069): cellular tumor antigen p53 [K04451]
- AKT2 (101419022): RAC-beta serine/threonine-protein kinase isoform X1 [K04456; EC 2.7.11.1]
- AKT3 (101428799): RAC-gamma serine/threonine-protein kinase isoform X1 [K04456; EC 2.7.11.1]
- AKT1 (101445813): RAC-alpha serine/threonine-protein kinase [K04456; EC 2.7.11.1]
- TCF7L1 (101417902): transcription factor 7-like 1 [K04490]
- TCF7L2 (101433286): LOW QUALITY PROTEIN: transcription factor 7-like 2 [K04491]
- LEF1 (101428006): lymphoid enhancer-binding factor 1 isoform X2 [K04492]
- SMAD2 (101429090): mothers against decapentaplegic homolog 2 [K04500]
- SMAD4 (101427870): mothers against decapentaplegic homolog 4 [K04501]
- CCND1 (101420648): G1/S-specific cyclin-D1 [K04503]
- RHOA (101413434): transforming protein RhoA [K04513]
- 101443396: transforming protein RhoA-like isoform X1 [K04513]
- TGFBR1 (101411588): TGF-beta receptor type-1 [K04674; EC 2.7.11.30]
- RPS6KB2 (101434210): ribosomal protein S6 kinase beta-2 [K04688; EC 2.7.11.1]
- RPS6KB1 (101439255): ribosomal protein S6 kinase beta-1 isoform X1 [K04688; EC 2.7.11.1]
- CDKN1A (101423941): cyclin-dependent kinase inhibitor 1 [K06625]
- 101422377: deleted in colorectal carcinoma [K06765]
- MTOR (101434069): LOW QUALITY PROTEIN: serine/threonine-protein kinase mTOR [K07203; EC 2.7.11.1]
- KRAS (101412233): GTPase KRas isoform X4 [K07827]
- 101414240: LOW QUALITY PROTEIN: GTPase NRas-like [K07828]
- NRAS (101430817): GTPase NRas [K07828]
- RALA (101439293): ras-related protein Ral-A [K07834]
- RALB (101420195): ras-related protein Ral-B isoform X1 [K07835]
- RAC2 (101443248): Ras-related C3 botulinum toxin substrate 2 [K07860]
- RAC3 (101414043): ras-related C3 botulinum toxin substrate 3 [K07861]
- 101420644: LOW QUALITY PROTEIN: baculoviral IAP repeat-containing protein 5 [K08731]
- 101411563: ral guanine nucleotide dissociation stimulator [K08732]
- 101411689: ral guanine nucleotide dissociation stimulator [K08732]
- RALGDS (101412328): ral guanine nucleotide dissociation stimulator isoform X1 [K08732]
- 101413433: ral guanine nucleotide dissociation stimulator [K08732]
- 101413494: ral guanine nucleotide dissociation stimulator [K08732]
- 101414344: ral guanine nucleotide dissociation stimulator [K08732]
- 101416511: ral guanine nucleotide dissociation stimulator [K08732]
- 101418699: ral guanine nucleotide dissociation stimulator [K08732]
- 101419028: ral guanine nucleotide dissociation stimulator [K08732]
- 101419675: ral guanine nucleotide dissociation stimulator [K08732]
- 101419801: ral guanine nucleotide dissociation stimulator [K08732]
- 101419900: ral guanine nucleotide dissociation stimulator [K08732]
- 101420394: ral guanine nucleotide dissociation stimulator [K08732]
- 101421543: ral guanine nucleotide dissociation stimulator [K08732]
- 101421938: ral guanine nucleotide dissociation stimulator [K08732]
- 101423539: ral guanine nucleotide dissociation stimulator [K08732]
- 101424175: ral guanine nucleotide dissociation stimulator [K08732]
- 101424964: ral guanine nucleotide dissociation stimulator [K08732]
- 101425018: ral guanine nucleotide dissociation stimulator [K08732]
- 101425147: ral guanine nucleotide dissociation stimulator [K08732]
- 101425228: ral guanine nucleotide dissociation stimulator [K08732]
- 101428037: ral guanine nucleotide dissociation stimulator [K08732]
- 101429523: ral guanine nucleotide dissociation stimulator [K08732]
- 101430859: ral guanine nucleotide dissociation stimulator [K08732]
- 101432719: ral guanine nucleotide dissociation stimulator [K08732]
- 101432932: ral guanine nucleotide dissociation stimulator [K08732]
- 101433374: ral guanine nucleotide dissociation stimulator [K08732]
- 101435973: ral guanine nucleotide dissociation stimulator [K08732]
- 101437183: ral guanine nucleotide dissociation stimulator [K08732]
- 101439197: ral guanine nucleotide dissociation stimulator [K08732]
- 101440090: ral guanine nucleotide dissociation stimulator [K08732]
- 101441865: ral guanine nucleotide dissociation stimulator [K08732]
- 101443536: ral guanine nucleotide dissociation stimulator [K08732]
- 101443821: ral guanine nucleotide dissociation stimulator [K08732]
- 101444389: ral guanine nucleotide dissociation stimulator [K08732]
- 101445955: ral guanine nucleotide dissociation stimulator [K08732]
- 101447303: ral guanine nucleotide dissociation stimulator [K08732]
- 105745277: ral guanine nucleotide dissociation stimulator [K08732]
- APPL1 (101423339): DCC-interacting protein 13-alpha [K08733]
- MLH1 (101424272): DNA mismatch repair protein Mlh1 isoform X1 [K08734]
- MSH2 (101422880): DNA mismatch repair protein Msh2 [K08735]
- MSH3 (101446944): DNA mismatch repair protein Msh3 [K08736]
- MSH6 (101442376): LOW QUALITY PROTEIN: DNA mismatch repair protein Msh6 [K08737]
- CYCS (101413106): cytochrome c [K08738]
- 101413908: cytochrome c [K08738]
- 101416149: cytochrome c [K08738]
- 101433110: cytochrome c [K08738]
- 101442884: cytochrome c [K08738]
- 111759729: cytochrome c [K08738]
- 111763660: cytochrome c [K08738]
- 111764560: cytochrome c [K08738]
- TGFA (101418598): protransforming growth factor alpha isoform X1 [K08774]
- ARAF (101419167): serine/threonine-protein kinase A-Raf [K08845; EC 2.7.11.1]
- AREG (101445661): amphiregulin isoform X1 [K09782]
- EREG (101411655): proepiregulin [K09784]
- PMAIP1 (101414712): phorbol-12-myristate-13-acetate-induced protein 1 [K10131]
- BBC3 (101443069): bcl-2-binding component 3 [K10132]
- DDB2 (101412187): LOW QUALITY PROTEIN: DNA damage-binding protein 2 [K10140]
- TGFB1 (101437737): transforming growth factor beta-1 [K13375]
- TGFB2 (101444912): transforming growth factor beta-2 isoform X1 [K13376]
- TGFB3 (101434549): transforming growth factor beta-3 [K13377]
- BAK1 (101426878): bcl-2 homologous antagonist/killer [K14021]
- BCL2L11 (101435889): bcl-2-like protein 11 isoform X1 [K16341]
- SMAD3 (101447050): mothers against decapentaplegic homolog 3 isoform X2 [K23605]
